Organism: Acinetobacter variabilis. Proteins placed by automatic annotation (unreviewed entries).

Member: UDP-glucose 4-epimerase (EC 5.1.3.2). Genes: F969_00417 (N8X0A4)
  UDP-alpha-D-glucose = UDP-alpha-D-galactose [RHEA:22168]

Pathway: galactose metabolism (carbohydrate metabolism) in Acinetobacter variabilis.
